Glycerol degradation via glycerol kinase pathway in Thrips palmi

Class: Polyol metabolism. Proteins placed by automatic annotation (unreviewed entries).

Sub-pathway: sn-glycerol 3-phosphate from glycerol
Step 1 of 1: glycerol kinase (EC 2.7.1.30). Genes: LOC117641777 (A0A6P8Y6M7), LOC117647421 (A0A6P8YY35)
  glycerol + ATP = sn-glycerol 3-phosphate + ADP + H(+) [RHEA:21644]

Not placed at a step:
Other members. Genes: LOC117648343 (A0A6P8Z2L1), LOC117647190 (A0A6P8Z4K5)
